Folate Metabolism in bacterium A52C2
Subsystem of EMBL GEMs bacterium A52C2, a genome-scale metabolic model of bacterium A52C2. It holds 14 reactions and 11 genes.
The model file names no subsystems; reactions are grouped by the subsystem or pathway that their identifiers have in BiGG, VMH, KEGG or MetaCyc, so a group may be only a fragment of its pathway.

- NADPH + Folate -> 7,8-Dihydrofolate + NADP+ in the cytosol. Folate reductase (EC 1.5.1.3), encoded by WP_092496029.1.
- Glycolaldehyde + H2O + NAD+ -> Glycolate + 2 H+ + NADH in the cytosol. Glycolaldehyde dehydrogenase (EC 1.2.1.21), encoded by WP_092495856.1.
- ATP + 2 Amino 4 hydroxy 6 hydroxymethyl 7 8 dihydropteridine -> AMP + H+ + 2 Amino 4 hydroxy 6 hydroxymethyl 7 8 dihydropteridine diphosphate in the cytosol. 2-amino-4-hydroxy-6-hydroxymethyldihydropteridine diphosphokinase, encoded by WP_092495122.1.
- 4-Aminobenzoate + 2 Amino 4 hydroxy 6 hydroxymethyl 7 8 dihydropteridine diphosphate -> Dihydropteroate + Diphosphate in the cytosol. Dihydropteroate synthase (EC 2.5.1.15), encoded by WP_092495122.1 or WP_092495123.1.
- 5,10-Methylenetetrahydrofolate + NADP+ <-> 5,10-Methenyltetrahydrofolate + NADPH in the cytosol. Methylenetetrahydrofolate dehydrogenase (NADP) (EC 1.5.1.5), encoded by WP_092497575.1.
- H2O + 5,10-Methenyltetrahydrofolate <-> 10-Formyltetrahydrofolate + H+ in the cytosol. Methenyltetrahydrofolate cyclohydrolase (EC 3.5.4.9), encoded by WP_092495091.1 or WP_092497575.1.
- 10-Formyltetrahydrofolate + H2O -> Formate + H+ + 5,6,7,8-Tetrahydrofolate in the cytosol. Formyltetrahydrofolate deformylase (EC 3.5.1.10), encoded by WP_092494804.1.
- ATP + Formate + 5,6,7,8-Tetrahydrofolate -> 10-Formyltetrahydrofolate + ADP + Phosphate in the cytosol. Formate-tetrahydrofolate ligase (EC 6.3.4.3), encoded by WP_092495091.1.
- H2O + 5,10-Methenyltetrahydrofolate -> 5-Formyltetrahydrofolate + H+ in the cytosol. Tetrahydrofolate aminomethyltransferase (EC 2.1.2.10), encoded by WP_092495601.1.
- 5-Formyltetrahydrofolate + H+ -> H2O + 5,10-Methenyltetrahydrofolate in the cytosol. Aminomethyltransferase (EC 2.1.2.10), encoded by WP_092494598.1.
- 5-Formyltetrahydrofolate + ATP -> ADP + 5,10-Methenyltetrahydrofolate + Phosphate in the cytosol. 5 formethyltetrahydrofolate cyclo ligase (EC 6.3.3.2), encoded by WP_092494598.1.
- 5,10-Methylenetetrahydrofolate + NAD+ -> 5,10-Methenyltetrahydrofolate + NADH in the cytosol. Methylenetetrahydrofolate dehydrogenase  NAD (EC 1.5.1.15), encoded by WP_092495976.1.
- 2 H+ + 5,10-Methylenetetrahydrofolate + NADH -> 5-Methyltetrahydrofolate + NAD+ in the cytosol. 5,10-methylenetetrahydrofolate reductase (NADH) (EC 1.5.1.20), encoded by WP_092496075.1.
- H+ + 5,10-Methylenetetrahydrofolate + NADH -> 5-Methyltetrahydrofolate + NAD+ in the cytosol. 5,10-methylenetetrahydrofolate reductase (NADH) (EC 1.5.1.20), encoded by WP_092496075.1.